Vesicle trafficking > endocytic trafficking > ESCRT-mediated sorting > ESCRT-II complex > component VPS22
Allium sativum, MapMan bin assignment (PLAZA 5.0)

Identifier: 22.4.1.2.1
Parent bin: Vesicle trafficking > endocytic trafficking > ESCRT-mediated sorting > ESCRT-II complex

Genes assigned to this bin (3):
- Asa3G00447
- Asa3G00448
- Asa3G01820
